tetrahydrofolate salvage from 5,10-methenyltetrahydrofolate

Organism: Triticum urartu
Source: WheataCyc enzyme list, placed on PMN pathways by enzyme name (computationally predicted pathway/genome database)

Identifier: PWY-6613
Synonyms: folic acid salvage; folate salvage; THF salvage
Pathway class: Folate Biosynthesis
Linked pathways: 5,6,7,8-tetrahydrofolate -> folate polyglutamylation
Evidence in the reference record: experimental

Summary (from the reference record of this pathway):
General Background

Tetrahydrofolate (vitamin B9) and its derivatives, commonly termed folates, are essential cofactors that facilitate the transfer of one-carbon units from donor molecules into important biosynthetic pathways leading to methionine, purine, and pyrimidine biosynthesis. Folates also mediate the interconversion of serine and glycine, play a role in histidine catabolism [PMID 11001804], and in plants are also involved in photorespiration, amino acid metabolism and chloroplastic protein biosynthesis [PMID 11960743] [PMID 12644692].

Folates are abundant in green leaves, and folic acid was initially isolated from a large amount (four tons) of spinach leaves. The name folate is derived from the Latin folium (leaf) [PMID 3067148].

Folates are modified by the addition of glutamate moieties conjugated one to another via a series of γ-glutamyl links to form an oligo-γ-glutamyl tail. The polyglutamylated forms are usually preferred by the enzymes that use folates since the turnover rate of those compounds is markedly increased [PMID 9190084]. In addition, in eukaryotic cells the glutamylated forms of folate facilitate the retention of the vitamin within the cell and its subcellular compartments [PMID 1916088].

tetrahydropteroyl mono-L-glutamate (H4PteGlu1) is merely the parent structure of this large family of coenzymes. Members of the family differ in the oxidation state of the pteridine ring, the character of the one-carbon substituent at the N5 and N10 positions (see folate transformations I), and the number of conjugated glutamate residues (see folate polyglutamylation).

About This Pathway

While plants and many microorganisms can synthesize folate coenzymes by the de novo synthesis pathway (see superpathway of tetrahydrofolate biosynthesis), many of them are also capable of salvaging folate from different varieties, such as the 5,10-methenyl form, or the 5- or 10-formyl forms. This pathway describes the conversion of pre-existing 5,10-methylene-tetrahydrofolate and N10-formyl-tetrahydrofolate to tetrahydrofolate.

As vertebrates are not able to synthesize folate in vivo, they are absolutely dependent on nutritional sources, making folate a vitamin. Food folates exist mainly as the polyglutamylated forms N5-methyl-tetrahydrofolate and N10-formyl-tetrahydrofolate (formyl-H4PteGlun) [PMID 405403]. The polyglutamyl folates are first hydrolyzed to monoglutamate forms by γ-glutamyl hydrolase, and subsequently metabolized into N5-methyl-tetrahydropteroyl mono-L-glutamate. More about that process is found at the pathway glutamate removal from folates.

Insufficient supply of the vitamin in vertebrates leads to anemia in adults, and has been shown to cause neural tube malformation in human embryos [PMID 11744531]. In addition, folate defficiency has been linked to a number of other birth defects, several types of cancer, dementia, affective disorders, Down's syndrom, and serious conditions affecting pregnancy outcome (for a review, see [PMID 11001804]).

Reactions in order:
1. a 5,10-methenyltetrahydrofolate + H2O <=> an N10-formyltetrahydrofolate + H+ (EC 3.5.4.9; METHENYLTHFCYCLOHYDRO-RXN)
   enzyme: methenyltetrahydrofolate cyclohydrolase, encoded by TuG1812G0600000730.01, TuG1812G0300000078.01, TuG1812G0300005066.01, TuG1812G0500002145.01
2. an N10-formyltetrahydrofolate + N1-(5-phospho-β-D-ribosyl)glycinamide => a tetrahydrofolate + N2-formyl-N1-(5-phospho-β-D-ribosyl)glycinamide + H+ (EC 2.1.2.2; GART-RXN)
   enzyme: phosphoribosylglycinamide formyltransferase, encoded by TuG1812G0700002543.01, TuG1812G0100004573.01

Genes (6): TuG1812G0600000730.01, TuG1812G0300000078.01, TuG1812G0300005066.01, TuG1812G0500002145.01, TuG1812G0700002543.01, TuG1812G0100004573.01
